Pathway: Folate transport and metabolism - Candidatus Wolbachia massiliensis
KEGG pathway wms04981
Organism: Candidatus Wolbachia massiliensis (Prokaryotes > Bacteria > Alphaproteobacteria > Wolbachia)
The steps and any description are KEGG's general ones. This genome's genes are matched to them by orthology.
Only part of this genome's gene assignments is listed here.
Class: Organismal Systems > Digestive system

Genes
* ID128_01290: serine hydroxymethyltransferase [K00600; EC 2.1.2.1]
